Pyridoxine 5'-phosphate biosynthesis in Legionella pneumophila subsp. pneumophila str. Philadelphia 1

Class: Cofactor biosynthesis. Proteins placed by automatic annotation (unreviewed entries).

Sub-pathway: pyridoxine 5'-phosphate from D-erythrose 4-phosphate
Step 4 of 5: 4-hydroxythreonine-4-phosphate dehydrogenase (EC 1.1.1.262). Genes: pdxA (lpg0299, Q3V872)
  4-(phosphooxy)-L-threonine + NAD(+) = 3-amino-2-oxopropyl phosphate + CO2 + NADH [RHEA:32275]
